# Cellular respiration > oxidative phosphorylation > NADH dehydrogenase complex > module Q (electron output) > component NQO9/TYKY

Organism: Davidia involucrata
Source: MapMan bin assignment (PLAZA 5.0)

Genes assigned to this bin (2):
- Dinv23521
- Dinv42064

Identifier: 2.4.1.2.4
Parent bin: Cellular respiration > oxidative phosphorylation > NADH dehydrogenase complex > module Q (electron output)
